# D-Allulose Degradation (PW426021)

Organism: Escherichia coli W
Category: Metabolic
Propagated by homology from PW000825

## Description
D-allose can be used as source of carbon for E.coli. D-allose is imported into E.coli by D-allose ABC transporter without phosphorylation. Allose-6-phosphate isomerase and allulose-6-phosphate 3-epimerase catalyze the remaining reactions resulting in D-allulose 6 phosphate and Beta-D-fructofuranose 6-phosphate respectively. Once Beta D fructofuranose 6-phosphate is synthesized, it can be used in the glycolysis and pyruvatedehydrogenase pathway.

## Reactions among these elements
1. D-allopyranose + Adenosine triphosphate => Adenosine diphosphate + Hydrogen Ion + aldehydo-D-allose 6-phosphate; enzyme: D-allose kinase

## Compounds and other labels in the diagram
aldehydo-D-allose 6-phosphate; D-allopyranose; D-allulose 6-phosphate; β-D-fructofuranose 6-phosphate